Gluconeogenesis in Agreia pratensis

Class: Carbohydrate biosynthesis. Proteins placed by automatic annotation (unreviewed entries).

Member: phosphoenolpyruvate carboxykinase (GTP) (EC 4.1.1.32). Genes: pckG (SAMN06296010_3186, A0A1X7L0J9)
  oxaloacetate + GTP = phosphoenolpyruvate + GDP + CO2 [RHEA:10388]
Member: fructose-bisphosphatase (EC 3.1.3.11). Genes: SAMN06296010_1406 (A0A1X7JGY3), SAMN06296010_2668 (A0A1X7KK96)
  beta-D-fructose 1,6-bisphosphate + H2O = beta-D-fructose 6-phosphate + phosphate [RHEA:11064]
Member: glucose-6-phosphate isomerase (EC 5.3.1.9). Genes: pgi (SAMN06296010_0513, A0A1X7IHH2)
  alpha-D-glucose 6-phosphate = beta-D-fructose 6-phosphate [RHEA:11816]
Member: triose-phosphate isomerase (EC 5.3.1.1). Genes: tpiA (SAMN06296010_2384, A0A1X7KBV2), SAMN06296010_2546 (A0A1X7KIS5)
  D-glyceraldehyde 3-phosphate = dihydroxyacetone phosphate [RHEA:18585]
Member: pyruvate carboxylase (EC 6.4.1.1). Genes: SAMN06296010_3412 (A0A1X7L723)
  hydrogencarbonate + pyruvate + ATP = oxaloacetate + ADP + phosphate + H(+) [RHEA:20844]
